# beta-Lactam resistance - Catenulispora acidiphila
KEGG pathway cai01501
Organism: Catenulispora acidiphila (Prokaryotes > Bacteria > Actinomycetota > Catenulispora)
Genes are placed on KEGG's reference pathway by orthology. The organism may not use every step.
Class: Human Diseases > Drug resistance: antimicrobial

[Interactions and regulation (reference wiring, genes placed by orthology)]
  Caci_3167 [nagZ]/Caci_4512 [nagZ]/Caci_7718 [nagZ] indirectly inhibits Caci_0305 [blaI].
  beta-Lactam antibiotics inhibits Caci_7282 [mrdA] and Caci_1656 [ftsI].

[Genes]
  Caci_3167: beta-N-acetylhexosaminidase [K01207; EC 3.2.1.52]
  Caci_4512: beta-N-acetylhexosaminidase [K01207; EC 3.2.1.52]
  Caci_7718: beta-N-acetylhexosaminidase [K01207; EC 3.2.1.52]
  Caci_0305: BlaI family transcriptional regulator, penicillinase repressor [K02171]
  Caci_1656: cell division protein FtsI (penicillin-binding protein 3) [K03587; EC 3.4.16.4]
  Caci_7282: penicillin-binding protein 2 [K05515; EC 3.4.16.4]

[Modules complete in this genome]
  beta-Lactam resistance, Bla system (M00627)
